Transport, Outer Membrane in Dyadobacter koreensis DSM 19938
Subsystem of EMBL GEMs Dyadobacter koreensis DSM 19938, a genome-scale metabolic model of Dyadobacter koreensis DSM 19938. It holds 20 reactions and 8 genes.
The model file names no subsystems; reactions are grouped by the subsystem or pathway that their identifiers have in BiGG, VMH, KEGG or MetaCyc, so a group may be only a fragment of its pathway.

- 1,4-alpha-D-glucan [extracellular space] -> 1,4-alpha-D-glucan [periplasm]. 1,4-alpha-D-glucan transport via diffusion (extracellular to periplasm) irreversible (EC 2.4.1.161), no gene assigned.
- 3-Oxoadipate [extracellular space] <-> 3-Oxoadipate [periplasm]. 3OXOADPt LPAREN ex RPAREN, no gene assigned.
- 4-Hydroxybenzaldehyde [extracellular space] <-> 4-Hydroxybenzaldehyde [periplasm]. 4-hydroxybenzaldehyde transport via diffusion (extracellular to periplasm), encoded by WP_090335142.1 or WP_090337563.1.
- 4-Hydroxybenzoate [extracellular space] <-> 4-Hydroxybenzoate [periplasm]. 4-Hydroxybenzoate transport (extracellular), encoded by WP_090335142.1 or WP_090337563.1.
- Arsenate [extracellular space] <-> Arsenate [periplasm]. Arsenate transporter (extracellular to periplasm), encoded by WP_090335142.1 or WP_090337563.1.
- Benzaldehyde [periplasm] <-> Benzaldehyde [extracellular space]. Benzaldehyde transport via diffusion (Extra-organism to periplasm), encoded by WP_090335142.1 or WP_090337563.1.
- Benzoate [extracellular space] <-> Benzoate [periplasm]. Benzoate transport via diffusion (extracellular to periplasm), encoded by WP_090335142.1 or WP_090337563.1.
- Choline sulfate [extracellular space] <-> Choline sulfate [periplasm]. CHOLS LPAREN ex RPAREN, encoded by WP_090332757.1.
- Fe-enterobactin [extracellular space] + H+ [periplasm] -> H+ [cytosol] + Fe-enterobactin [periplasm]. Fe-enterobactin transport via ton system (extracellular), no gene assigned.
- Guanine [extracellular space] <-> Guanine [periplasm]. Guanine transport via diffusion (extracellular to periplasm), encoded by WP_090335142.1 or WP_090337563.1.
- 4-Hydroxyphenylacetate [extracellular space] <-> 4-Hydroxyphenylacetate [periplasm]. 4-hydroxyphenylacetate transport via diffusion (extracellular to periplasm), encoded by WP_090335197.1.
- Isobutyrate [extracellular space] <-> Isobutyrate [periplasm]. Isobutyrate transport via diffusion (extracellular to periplasm), encoded by WP_090335142.1 or WP_090337563.1.
- KDO(2)-lipid IV(A) [periplasm] -> KDO(2)-lipid IV(A) [extracellular space]. KDO(2)-lipid IV A transport via vector (periplasm to extracellular), no gene assigned.
- Protoheme [periplasm] -> Protoheme [extracellular space]. Protoheme transport irreversible out via diffusion (periplasm to extracellular), no gene assigned.
- H+ [periplasm] + Salmochelin-S4-Fe-III [extracellular space] -> H+ [cytosol] + Salmochelin-S4-Fe-III [periplasm]. Salmochelin S4 Fe III transport via ton system extracellular, no gene assigned.
- Toluene [extracellular space] <-> Toluene [periplasm]. Toluene  outer membrane porin transport, encoded by WP_090335142.1 or WP_090337563.1.
- Novobiocin [extracellular space] <-> Novobiocin [periplasm]. Novobiocin transport via diffusion (extracellular to periplasm), spontaneous (no gene).
- H+ [periplasm] + Novobiocin [periplasm] -> H+ [cytosol] + Novobiocin [extracellular space]. Novobiocin transport via TolC system, encoded by (WP_090331733.1 and WP_090331735.1 and WP_090331737.1) or (WP_090331733.1 and WP_090331737.1 and WP_090338683.1).
- Rifampin [extracellular space] <-> Rifampin [periplasm]. Rifampin transport via diffusion (extracellular to periplasm), spontaneous (no gene).
- H+ [periplasm] + Rifampin [periplasm] -> H+ [cytosol] + Rifampin [extracellular space]. Rifampin transport via TolC system, encoded by (WP_090331733.1 and WP_090331735.1 and WP_090331737.1) or (WP_090331733.1 and WP_090331737.1 and WP_090338683.1).